Coenzyme A biosynthesis in Halovibrio salipaludis

Class: Cofactor biosynthesis. Proteins placed by automatic annotation (unreviewed entries).

Sub-pathway: CoA from (R)-pantothenate
Step 1 of 5: pantothenate kinase (EC 2.7.1.33). Genes: coaX (CK501_16460, A0A2A2ETS9)
  (R)-pantothenate + ATP = (R)-4'-phosphopantothenate + ADP + H(+) [RHEA:16373]
Step 3 of 5: phosphopantothenoylcysteine decarboxylase (EC 4.1.1.36); phosphopantothenate--cysteine ligase (CTP) (EC 6.3.2.5). Genes: coaBC (CK501_01005, A0A2A2FAW6)
  N-[(R)-4-phosphopantothenoyl]-L-cysteine + H(+) = (R)-4'-phosphopantetheine + CO2 [RHEA:16793]
  (R)-4'-phosphopantothenate + L-cysteine + CTP = N-[(R)-4-phosphopantothenoyl]-L-cysteine + CMP + diphosphate + H(+) [RHEA:19397]
Step 4 of 5: pantetheine-phosphate adenylyltransferase (EC 2.7.7.3). Genes: coaD (CK501_01100, A0A2A2F8C2)
  (R)-4'-phosphopantetheine + ATP + H(+) = 3'-dephospho-CoA + diphosphate [RHEA:19801]
Step 5 of 5: dephospho-CoA kinase (EC 2.7.1.24). Genes: coaE (CK501_13450, A0A2A2F207)
  3'-dephospho-CoA + ATP = ADP + CoA + H(+) [RHEA:18245]
